Tetrahydrofolate biosynthesis in Flavobacterium humi

Class: Cofactor biosynthesis. Proteins placed by automatic annotation (unreviewed entries).

Sub-pathway: 2-amino-4-hydroxy-6-hydroxymethyl-7,8-dihydropteridine diphosphate from 7,8-dihydroneopterin triphosphate
Step 3 of 4: dihydroneopterin aldolase (EC 4.1.2.25). Genes: folB (E4635_06950, A0A4Z0LAU8)
  7,8-dihydroneopterin = 6-hydroxymethyl-7,8-dihydropterin + glycolaldehyde [RHEA:10540]

Sub-pathway: 7,8-dihydrofolate from 2-amino-4-hydroxy-6-hydroxymethyl-7,8-dihydropteridine diphosphate and 4-aminobenzoate
Step 1 of 2: dihydropteroate synthase (EC 2.5.1.15). Genes: folP (E4635_08525, A0A4Z0L6X8)
  (7,8-dihydropterin-6-yl)methyl diphosphate + 4-aminobenzoate = 7,8-dihydropteroate + diphosphate [RHEA:19949]

Sub-pathway: 5,6,7,8-tetrahydrofolate from 7,8-dihydrofolate
Step 1 of 1: dihydrofolate reductase (EC 1.5.1.3). Genes: E4635_12185 (A0A4Z0L562)
  (6S)-5,6,7,8-tetrahydrofolate + NADP(+) = 7,8-dihydrofolate + NADPH + H(+) [RHEA:15009]

Not placed at a step:
Other members. Genes: folK (E4635_11045, A0A4Z0L7F5)
